MapMan bin: Coenzyme metabolism > biotin biosynthesis > bifunctional diaminopelargonic acid (DAPA) aminotransferase and dethiobiotin synthetase
Species: Capsicum annuum
Database: MapMan bin assignment (PLAZA 5.0)
Identifier: 7.6.2
Parent bin: Coenzyme metabolism > biotin biosynthesis

Genes assigned to this bin (1):
- CAN.G584.9
